Subunit: AFAP1L1
Organism: Homo sapiens

Predicted complexes listed under this subunit:
HSD17B1, AFAP1L1 [hu.MAP3]